Organism: [Clostridium] asparagiforme DSM 15981. Proteins placed by automatic annotation (unreviewed entries).

Sub-pathway: GMP from XMP (L-Gln route)
Step 1 of 1: GMP synthase (glutamine-hydrolyzing) (EC 6.3.5.2). Genes: guaA (CLOSTASPAR_04830, C0D6D3)
  XMP + L-glutamine + ATP + H2O = GMP + L-glutamate + AMP + diphosphate + 2 H(+) [RHEA:11680]

Not placed at a step:
Other members. Genes: guaA (CLOSTASPAR_04754, C0D658)

Pathway: GMP biosynthesis (purine metabolism) in [Clostridium] asparagiforme DSM 15981.
